Sporosarcina_sp__MAG_02__testmultiplegenomes_RAST_fbamodel_SEED_model (TheMEMOLab/SalmonMicrobialGenomeAtlas_SMGA): Reactions with no subsystem (part 3 of 3)
Organism: Sporosarcina sp.
268 reactions and 222 genes.

reaction | equation | compartment | EC | gene rule | PMID
rxn05381_c0: 14-methyl-3-hydroxy-hexa-decanoyl-ACP hydro-lyase | 14-methyl-3-hydroxy-hexa-decanoyl-ACP ⇌ H2O + 14-methyl-trans-hexa-dec-2-enoyl-ACP | cytosol_0 | 4.2.1.0 | Sporosarcina_sp._MAG_02__testmultiplegenomes.RAST.CDS.1113 | -
rxn05438_c0: 14-methyl-trans-hexa-dec-2-enoyl-ACP:NAD+ oxidoreductase (A-specific) | NADH + H+ + 14-methyl-trans-hexa-dec-2-enoyl-ACP → NAD + 14-methyl-hexa-decanoyl-ACP | cytosol_0 | 1.3.1.0 | Sporosarcina_sp._MAG_02__testmultiplegenomes.RAST.CDS.205 | -
rxn05735_c0: aldehyde dehydrogenase (aminoacetaldehyde, NAD) | H2O + NAD + Aminoacetaldehyde → NADH + Glycine + 2 H+ | cytosol_0 | - | Sporosarcina_sp._MAG_02__testmultiplegenomes.RAST.CDS.834 or Sporosarcina_sp._MAG_02__testmultiplegenomes.RAST.CDS.35 or Sporosarcina_sp._MAG_02__testmultiplegenomes.RAST.CDS.979 | -
rxn12643_c0: aminopeptidase | H2O + Ala-Leu → L-Alanine + L-Leucine | cytosol_0 | 3.4.13.18 | Sporosarcina_sp._MAG_02__testmultiplegenomes.RAST.CDS.2077 or Sporosarcina_sp._MAG_02__testmultiplegenomes.RAST.CDS.2451 or (Sporosarcina_sp._MAG_02__testmultiplegenomes.RAST.CDS.1474 or Sporosarcina_sp._MAG_02__testmultiplegenomes.RAST.CDS.866 or Sporosarcina_sp._MAG_02__testmultiplegenomes.RAST.CDS.241) | -
rxn05406_c0: 15-methyl-3-hydroxy-hexa-decanoyl-ACP hydro-lyase | 15-methyl-3-hydroxy-hexa-decanoyl-ACP ⇌ H2O + 15-methyl-trans-hexa-dec-2-enoyl-ACP | cytosol_0 | 4.2.1.0 | Sporosarcina_sp._MAG_02__testmultiplegenomes.RAST.CDS.1113 | -
rxn05444_c0: 15-methyl-trans-hexa-dec-2-enoyl-ACP:NAD+ oxidoreductase (A-specific) | NADH + H+ + 15-methyl-trans-hexa-dec-2-enoyl-ACP → NAD + 15-methyl-hexa-decanoyl-ACP | cytosol_0 | 1.3.1.0 | Sporosarcina_sp._MAG_02__testmultiplegenomes.RAST.CDS.205 | -
rxn05251_c0: FACOAL170(anteiso) | ATP + CoA + fa12 → PPi + AMP + fa12coa | cytosol_0 | 6.2.1.3 | Sporosarcina_sp._MAG_02__testmultiplegenomes.RAST.CDS.962 or Sporosarcina_sp._MAG_02__testmultiplegenomes.RAST.CDS.720 or Sporosarcina_sp._MAG_02__testmultiplegenomes.RAST.CDS.2221 or Sporosarcina_sp._MAG_02__testmultiplegenomes.RAST.CDS.479 or Sporosarcina_sp._MAG_02__testmultiplegenomes.RAST.CDS.198 or Sporosarcina_sp._MAG_02__testmultiplegenomes.RAST.CDS.2975 or Sporosarcina_sp._MAG_02__testmultiplegenomes.RAST.CDS.2678 or Sporosarcina_sp._MAG_02__testmultiplegenomes.RAST.CDS.2995 | -
rxn13782_c0: Protein biosynthesis | → Protein biosynthesis | cytosol_0 | - | (Sporosarcina_sp._MAG_02__testmultiplegenomes.RAST.CDS.1994 and Sporosarcina_sp._MAG_02__testmultiplegenomes.RAST.CDS.732 and Sporosarcina_sp._MAG_02__testmultiplegenomes.RAST.CDS.2001 and Sporosarcina_sp._MAG_02__testmultiplegenomes.RAST.CDS.1662 and Sporosarcina_sp._MAG_02__testmultiplegenomes.RAST.CDS.1767 and Sporosarcina_sp._MAG_02__testmultiplegenomes.RAST.CDS.460 and Sporosarcina_sp._MAG_02__testmultiplegenomes.RAST.CDS.2000 and (Sporosarcina_sp._MAG_02__testmultiplegenomes.RAST.CDS.1343 or Sporosarcina_sp._MAG_02__testmultiplegenomes.RAST.CDS.662) and Sporosarcina_sp._MAG_02__testmultiplegenomes.RAST.CDS.1999 and Sporosarcina_sp._MAG_02__testmultiplegenomes.RAST.CDS.687 and Sporosarcina_sp._MAG_02__testmultiplegenomes.RAST.CDS.2141 and Sporosarcina_sp._MAG_02__testmultiplegenomes.RAST.CDS.1993 and Sporosarcina_sp._MAG_02__testmultiplegenomes.RAST.CDS.2374 and (Sporosarcina_sp._MAG_02__testmultiplegenomes.RAST.CDS.2006 or Sporosarcina_sp._MAG_02__testmultiplegenomes.RAST.CDS.2690) and Sporosarcina_sp._MAG_02__testmultiplegenomes.RAST.CDS.1766 and Sporosarcina_sp._MAG_02__testmultiplegenomes.RAST.CDS.1391 and Sporosarcina_sp._MAG_02__testmultiplegenomes.RAST.CDS.1659 and Sporosarcina_sp._MAG_02__testmultiplegenomes.RAST.CDS.2003 and Sporosarcina_sp._MAG_02__testmultiplegenomes.RAST.CDS.1293 and Sporosarcina_sp._MAG_02__testmultiplegenomes.RAST.CDS.2373 and Sporosarcina_sp._MAG_02__testmultiplegenomes.RAST.CDS.705 and Sporosarcina_sp._MAG_02__testmultiplegenomes.RAST.CDS.947 and Sporosarcina_sp._MAG_02__testmultiplegenomes.RAST.CDS.2171 and Sporosarcina_sp._MAG_02__testmultiplegenomes.RAST.CDS.1661 and Sporosarcina_sp._MAG_02__testmultiplegenomes.RAST.CDS.2992 and Sporosarcina_sp._MAG_02__testmultiplegenomes.RAST.CDS.1660 and (Sporosarcina_sp._MAG_02__testmultiplegenomes.RAST.CDS.47 or Sporosarcina_sp._MAG_02__testmultiplegenomes.RAST.CDS.307) and Sporosarcina_sp._MAG_02__testmultiplegenomes.RAST.CDS.949 and Sporosarcina_sp._MAG_02__testmultiplegenomes.RAST.CDS.1390 and Sporosarcina_sp._MAG_02__testmultiplegenomes.RAST.CDS.2034 and Sporosarcina_sp._MAG_02__testmultiplegenomes.RAST.CDS.766 and Sporosarcina_sp._MAG_02__testmultiplegenomes.RAST.CDS.2004 and Sporosarcina_sp._MAG_02__testmultiplegenomes.RAST.CDS.2671 and Sporosarcina_sp._MAG_02__testmultiplegenomes.RAST.CDS.2033 and Sporosarcina_sp._MAG_02__testmultiplegenomes.RAST.CDS.2875 and Sporosarcina_sp._MAG_02__testmultiplegenomes.RAST.CDS.660 and Sporosarcina_sp._MAG_02__testmultiplegenomes.RAST.CDS.2938 and Sporosarcina_sp._MAG_02__testmultiplegenomes.RAST.CDS.826 and (Sporosarcina_sp._MAG_02__testmultiplegenomes.RAST.CDS.203 or Sporosarcina_sp._MAG_02__testmultiplegenomes.RAST.CDS.1698) and Sporosarcina_sp._MAG_02__testmultiplegenomes.RAST.CDS.825 and Sporosarcina_sp._MAG_02__testmultiplegenomes.RAST.CDS.2886 and Sporosarcina_sp._MAG_02__testmultiplegenomes.RAST.CDS.2653 and Sporosarcina_sp._MAG_02__testmultiplegenomes.RAST.CDS.2005 and Sporosarcina_sp._MAG_02__testmultiplegenomes.RAST.CDS.611 and Sporosarcina_sp._MAG_02__testmultiplegenomes.RAST.CDS.1170 and Sporosarcina_sp._MAG_02__testmultiplegenomes.RAST.CDS.1998 and Sporosarcina_sp._MAG_02__testmultiplegenomes.RAST.CDS.1601 and (Sporosarcina_sp._MAG_02__testmultiplegenomes.RAST.CDS.2939 or Sporosarcina_sp._MAG_02__testmultiplegenomes.RAST.CDS.671) and Sporosarcina_sp._MAG_02__testmultiplegenomes.RAST.CDS.2832 and Sporosarcina_sp._MAG_02__testmultiplegenomes.RAST.CDS.172 and Sporosarcina_sp._MAG_02__testmultiplegenomes.RAST.CDS.1996 and Sporosarcina_sp._MAG_02__testmultiplegenomes.RAST.CDS.50 and Sporosarcina_sp._MAG_02__testmultiplegenomes.RAST.CDS.2695 and Sporosarcina_sp._MAG_02__testmultiplegenomes.RAST.CDS.1997 and Sporosarcina_sp._MAG_02__testmultiplegenomes.RAST.CDS.2143 and Sporosarcina_sp._MAG_02__testmultiplegenomes.RAST.CDS.1995 and Sporosarcina_sp._MAG_02__testmultiplegenomes.RAST.CDS.1389 and (Sporosarcina_sp._MAG_02__testmultiplegenomes.RAST.CDS.1615 or Sporosarcina_sp._MAG_02__testmultiplegenomes.RAST.CDS.2280) and Sporosarcina_sp._MAG_02__testmultiplegenomes.RAST.CDS.2602 and Sporosarcina_sp._MAG_02__testmultiplegenomes.RAST.CDS.2696 and Sporosarcina_sp._MAG_02__testmultiplegenomes.RAST.CDS.2002 and Sporosarcina_sp._MAG_02__testmultiplegenomes.RAST.CDS.1556 and Sporosarcina_sp._MAG_02__testmultiplegenomes.RAST.CDS.1421) or Sporosarcina_sp._MAG_02__testmultiplegenomes.RAST.CDS.1042 or Sporosarcina_sp._MAG_02__testmultiplegenomes.RAST.CDS.606 or Sporosarcina_sp._MAG_02__testmultiplegenomes.RAST.CDS.263 or Sporosarcina_sp._MAG_02__testmultiplegenomes.RAST.CDS.2372 | -
rxn08073_c0: N-Acetyl-D-glucosamine(anhydrous)N-Acetylmuramyl-tripeptide amidase | H2O + N-Acetyl-D-glucosamine(anhydrous)N-Acetylmuramyl-tripeptide ⇌ L-alanine-D-glutamate-meso-2,6-diaminoheptanedioate + N-Acetyl-D-glucosamine(anhydrous)N-Acetylmuramic acid | cytosol_0 | - | Sporosarcina_sp._MAG_02__testmultiplegenomes.RAST.CDS.673 or Sporosarcina_sp._MAG_02__testmultiplegenomes.RAST.CDS.2754 or Sporosarcina_sp._MAG_02__testmultiplegenomes.RAST.CDS.2722 | -
rxn08123_c0: anhydrous-N-Acetylmuramyl-tripeptide amidase | H2O + 1,6-anhydrous-N-Acetylmuramyl-tripeptide ⇌ L-alanine-D-glutamate-meso-2,6-diaminoheptanedioate + 1,6-anhydrous-N-Acetylmuramate | cytosol_0 | - | Sporosarcina_sp._MAG_02__testmultiplegenomes.RAST.CDS.2722 or Sporosarcina_sp._MAG_02__testmultiplegenomes.RAST.CDS.2754 or Sporosarcina_sp._MAG_02__testmultiplegenomes.RAST.CDS.673 | -
rxn08124_c0: anhydrous-N-Acetylmuramyl-tetrapeptide amidase | H2O + 1,6-anhydrous-N-Acetylmuramyl-tetrapeptide ⇌ L-alanine-D-glutamate-meso-2,6-diaminoheptanedioate-D-alanine + 1,6-anhydrous-N-Acetylmuramate | cytosol_0 | - | Sporosarcina_sp._MAG_02__testmultiplegenomes.RAST.CDS.673 or Sporosarcina_sp._MAG_02__testmultiplegenomes.RAST.CDS.2754 or Sporosarcina_sp._MAG_02__testmultiplegenomes.RAST.CDS.2722 | -
rxn10258_c0: isohexadecanoyl-Diacylglycerol kinase | ATP + 1,2-Diisohexadecanoyl-sn-glycerol → ADP + 1,2-diisohexadecanoyl-sn-glycerol 3-phosphate | cytosol_0 | 2.7.1.107 | Sporosarcina_sp._MAG_02__testmultiplegenomes.RAST.CDS.2115 | -
rxn10225_c0: isohexadecanoyl-phosphatidate cytidylyltransferase | CTP + 1,2-diisohexadecanoyl-sn-glycerol 3-phosphate → PPi + H+ + CDP-1,2-diisohexadecanoylglycerol | cytosol_0 | 2.7.7.41 | Sporosarcina_sp._MAG_02__testmultiplegenomes.RAST.CDS.1165 or Sporosarcina_sp._MAG_02__testmultiplegenomes.RAST.CDS.1596 | -
rxn08847_c0: Lysophospholipase L2 (2-acylglycerophosphoglycerol, n-C14:1) | H2O + 2-Acyl-sn-glycero-3-phosphoglycerol tetradec-7-enoyl → H+ + Glycerophosphoglycerol + tetradecenoate | cytosol_0 | 3.1.1.5 | Sporosarcina_sp._MAG_02__testmultiplegenomes.RAST.CDS.2572 or Sporosarcina_sp._MAG_02__testmultiplegenomes.RAST.CDS.106 or Sporosarcina_sp._MAG_02__testmultiplegenomes.RAST.CDS.494 | -
rxn08299_c0: diacylglycerol kinase (n-C18:0) | ATP + 1,2-Diacyl-sn-glycerol dioctadecanoyl → ADP + 1,2-dioctadecanoyl-sn-glycerol 3-phosphate | cytosol_0 | 2.7.1.107 | Sporosarcina_sp._MAG_02__testmultiplegenomes.RAST.CDS.2115 | -
rxn08311_c0: CDP-diacylglycerol synthetase (n-C18:0) | CTP + 1,2-dioctadecanoyl-sn-glycerol 3-phosphate → PPi + H+ + CDP-1,2-dioctadecanoylglycerol | cytosol_0 | 2.7.7.41 | Sporosarcina_sp._MAG_02__testmultiplegenomes.RAST.CDS.1596 or Sporosarcina_sp._MAG_02__testmultiplegenomes.RAST.CDS.1165 | -
rxn00066_c0: NADH:hydrogen-peroxide oxidoreductase | NADH + H2O2 + H+ → 2 H2O + NAD | cytosol_0 | 1.11.1.1 | Sporosarcina_sp._MAG_02__testmultiplegenomes.RAST.CDS.1004 or Sporosarcina_sp._MAG_02__testmultiplegenomes.RAST.CDS.1005 | -
rxn00547_c0: ATP:D-fructose 6-phosphotransferase | ATP + D-Fructose → ADP + H+ + D-fructose-6-phosphate | cytosol_0 | 2.7.1.1, 2.7.1.4 | Sporosarcina_sp._MAG_02__testmultiplegenomes.RAST.CDS.2966 | -
rxn08089_c0: 1-octadec-7-enoyl-sn-glycerol 3-phosphate O-acyltransferase (n-C18:1) | H+ + Octadecenoyl-ACP + 1-octadec-11-enoyl-sn-glycerol 3-phosphate → ACP + 1,2-dioctadec-11-enoyl-sn-glycerol 3-phosphate | cytosol_0 | 2.3.1.51 | Sporosarcina_sp._MAG_02__testmultiplegenomes.RAST.CDS.1948 | -
rxn10253_c0: isoheptadecanoyl-Diacylglycerol kinase | ATP + 1,2-Diisoheptadecanoyl-sn-glycerol ⇌ ADP + 1,2-diisoheptadecanoyl-sn-glycerol 3-phosphate | cytosol_0 | 2.7.1.107 | Sporosarcina_sp._MAG_02__testmultiplegenomes.RAST.CDS.2115 | -
rxn10220_c0: isoheptadecanoyl-phosphatidate cytidylyltransferase | CTP + 1,2-diisoheptadecanoyl-sn-glycerol 3-phosphate → PPi + H+ + CDP-1,2-diisoheptadecanoylglycerol | cytosol_0 | 2.7.7.41 | Sporosarcina_sp._MAG_02__testmultiplegenomes.RAST.CDS.1165 or Sporosarcina_sp._MAG_02__testmultiplegenomes.RAST.CDS.1596 | -
rxn07979_c0: 3-hydroxyacyl-[acyl-carrier-protein] dehydratase (n-C18:0) | R-3-Hydroxyoctadecanoyl-acyl-carrierprotein- ⇌ H2O + trans-octadec-2-enoyl-[acyl-carrier protein] | cytosol_0 | 4.2.1.61 | Sporosarcina_sp._MAG_02__testmultiplegenomes.RAST.CDS.1113 | -
rxn08396_c0: enoyl-[acyl-carrier-protein] reductase (NADH) (n-C18:0) | NADH + H+ + trans-octadec-2-enoyl-[acyl-carrier protein] ⇌ NAD + Octadecanoyl-ACP | cytosol_0 | 1.3.1.9 | Sporosarcina_sp._MAG_02__testmultiplegenomes.RAST.CDS.205 | -
rxn05373_c0: 10-methyl-3-hydroxy-dodecanoyl-ACP hydro-lyase | 10-methyl-3-hydroxy-dodecanoyl-ACP ⇌ H2O + 10-methyl-trans-dodec-2-enoyl-ACP | cytosol_0 | 4.2.1.0 | Sporosarcina_sp._MAG_02__testmultiplegenomes.RAST.CDS.1113 | -
rxn05436_c0: 10-methyl-trans-dodec-2-enoyl-ACP:NAD+ oxidoreductase (A-specific) | NADH + H+ + 10-methyl-trans-dodec-2-enoyl-ACP → NAD + 10-methyl-dodecanoyl-ACP | cytosol_0 | 1.3.1.0 | Sporosarcina_sp._MAG_02__testmultiplegenomes.RAST.CDS.205 | -
rxn05460_c0: 3-Oxooctodecanoyl-ACP:malonyl-[acyl-carrier-protein] C-acyltransferase (decarboxylating) | hexadecanoyl-acp + Malonyl-acyl-carrierprotein- → CO2 + ACP + 3-Oxooctodecanoyl-ACP | cytosol_0 | 2.3.1.0 | Sporosarcina_sp._MAG_02__testmultiplegenomes.RAST.CDS.2549 or Sporosarcina_sp._MAG_02__testmultiplegenomes.RAST.CDS.1292 | -
rxn05461_c0: 3-Hydroxyoctodecanoyl-ACP:NADP+ oxidoreductase | NADPH + H+ + 3-Oxooctodecanoyl-ACP ⇌ NADP + 3-Hydroxyoctodecanoyl-ACP | cytosol_0 | 1.1.1.0 | Sporosarcina_sp._MAG_02__testmultiplegenomes.RAST.CDS.724 | -
rxn05462_c0: trans-Octodec-2-enoyl-ACP hydro-lyase | 3-Hydroxyoctodecanoyl-ACP ⇌ H2O + trans-Octodec-2-enoyl-ACP | cytosol_0 | 4.2.1.0 | Sporosarcina_sp._MAG_02__testmultiplegenomes.RAST.CDS.1113 | -
rxn10313_c0: isopentadecanoyl-lipoteichoic acid synthesis (n=24), linked, N-acetylglucosamine substituted | 24 UDP-N-acetylglucosamine + Isopentadecanoyllipoteichoic acid (n=24), linked, unsubstituted ⇌ 24 UDP + Isopentadecanoyllipoteichoic acid (n=24), linked, N-acetyl-D-glucosamine | cytosol_0 | 2.7.8.- | Sporosarcina_sp._MAG_02__testmultiplegenomes.RAST.CDS.2230 or Sporosarcina_sp._MAG_02__testmultiplegenomes.RAST.CDS.1002 | -
rxn04132_c0: rxn04132 | H2O + 5-Hydroxyisourate → CO2 + H+ + (R)-Allantoin | cytosol_0 | - | unknown gene | -
rxn03990_c0: nitric oxide, NAD(P)H2:oxygen oxidoreductase | NADH + 2 O2 + 2 NO → NAD + H+ + 2 Nitrate | cytosol_0 | 1.14.12.17 | Sporosarcina_sp._MAG_02__testmultiplegenomes.RAST.CDS.2578 | -
rxn10257_c0: anteisopentadecanoyl-Diacylglycerol kinase | ATP + 1,2-Dianteisopentadecanoyl-sn-glycerol ⇌ ADP + 1,2-dianteisopentadecanoyl-sn-glycerol 3-phosphate | cytosol_0 | 2.7.1.107 | Sporosarcina_sp._MAG_02__testmultiplegenomes.RAST.CDS.2115 | -
rxn10224_c0: anteisopentadecanoyl-phosphatidate cytidylyltransferase | CTP + 1,2-dianteisopentadecanoyl-sn-glycerol 3-phosphate → PPi + H+ + CDP-1,2-dianteisopentadecanoylglycerol | cytosol_0 | 2.7.7.41 | Sporosarcina_sp._MAG_02__testmultiplegenomes.RAST.CDS.1596 or Sporosarcina_sp._MAG_02__testmultiplegenomes.RAST.CDS.1165 | -
rxn08840_c0: Lysophospholipase L2 (2-acylglycerophosphoethanolamine, n-C14:1) | H2O + 2-Acyl-sn-glycero-3-phosphoethanolamine tetradec-7-enoyl → H+ + Glycerophosphoethanolamine + tetradecenoate | cytosol_0 | 3.1.1.5 | Sporosarcina_sp._MAG_02__testmultiplegenomes.RAST.CDS.106 or Sporosarcina_sp._MAG_02__testmultiplegenomes.RAST.CDS.2572 or Sporosarcina_sp._MAG_02__testmultiplegenomes.RAST.CDS.494 | -
rxn05247_c0: FACOAL140(ISO) | ATP + CoA + fa1 → PPi + AMP + fa1coa | cytosol_0 | 6.2.1.3 | Sporosarcina_sp._MAG_02__testmultiplegenomes.RAST.CDS.720 or Sporosarcina_sp._MAG_02__testmultiplegenomes.RAST.CDS.962 or Sporosarcina_sp._MAG_02__testmultiplegenomes.RAST.CDS.2678 or Sporosarcina_sp._MAG_02__testmultiplegenomes.RAST.CDS.2995 or Sporosarcina_sp._MAG_02__testmultiplegenomes.RAST.CDS.198 or Sporosarcina_sp._MAG_02__testmultiplegenomes.RAST.CDS.2975 or Sporosarcina_sp._MAG_02__testmultiplegenomes.RAST.CDS.2221 or Sporosarcina_sp._MAG_02__testmultiplegenomes.RAST.CDS.479 | -
rxn03991_c0: nitric oxide, NADPH2:oxygen oxidoreductase | NADPH + 2 O2 + 2 NO → NADP + H+ + 2 Nitrate | cytosol_0 | 1.14.12.17 | Sporosarcina_sp._MAG_02__testmultiplegenomes.RAST.CDS.2578 | -
rxn05441_c0: 9-methyl-trans-dec-2-enoyl-ACP:NAD+ oxidoreductase (A-specific) | NADH + H+ + 9-methyl-trans-dec-2-enoyl-ACP → NAD + 9-methyl-decanoyl-ACP | cytosol_0 | 1.3.1.0 | Sporosarcina_sp._MAG_02__testmultiplegenomes.RAST.CDS.205 | -
rxn03892_c0: PPTT | Isopentenyldiphosphate + pendp → PPi + H+ + all-trans-Hexaprenyl diphosphate | cytosol_0 | 2.5.1.-, 2.5.1.33 | Sporosarcina_sp._MAG_02__testmultiplegenomes.RAST.CDS.1639 | -
rxn03891_c0: trans-hexaprenyltranstransferase | Isopentenyldiphosphate + all-trans-Hexaprenyl diphosphate → PPi + H+ + all-trans-Heptaprenyl diphosphate | cytosol_0 | 2.5.1.-, 2.5.1.30 | Sporosarcina_sp._MAG_02__testmultiplegenomes.RAST.CDS.1639 | -
rxn12008_c0: rxn12008 | all-trans-Heptaprenyl diphosphate + Isopentenyldiphosphate → Farnesylfarnesylgeraniol + H+ + PPi | cytosol_0 | 2.5.1.- | unknown gene | -
rxn05445_c0: 4-methyl-trans-pent-2-enoyl-ACP:NAD+ oxidoreductase (A-specific) | NADH + H+ + 4-methyl-trans-pent-2-enoyl-ACP → NAD + 4-methyl-pentanoyl-ACP | cytosol_0 | 1.3.1.0 | Sporosarcina_sp._MAG_02__testmultiplegenomes.RAST.CDS.205 | -
rxn05449_c0: 12-methyl-trans-tridec-2-enoyl-ACP:NAD+ oxidoreductase (A-specific) | NADH + H+ + 12-methyl-trans-tridec-2-enoyl-ACP → NAD + 12-methyl-tridecanoyl-ACP | cytosol_0 | 1.3.1.0 | Sporosarcina_sp._MAG_02__testmultiplegenomes.RAST.CDS.205 | -
rxn05252_c0: FACOAL170(ISO) | ATP + CoA + fa11 → PPi + AMP + fa11coa | cytosol_0 | 6.2.1.3 | Sporosarcina_sp._MAG_02__testmultiplegenomes.RAST.CDS.479 or Sporosarcina_sp._MAG_02__testmultiplegenomes.RAST.CDS.2221 or Sporosarcina_sp._MAG_02__testmultiplegenomes.RAST.CDS.2975 or Sporosarcina_sp._MAG_02__testmultiplegenomes.RAST.CDS.198 or Sporosarcina_sp._MAG_02__testmultiplegenomes.RAST.CDS.2995 or Sporosarcina_sp._MAG_02__testmultiplegenomes.RAST.CDS.2678 or Sporosarcina_sp._MAG_02__testmultiplegenomes.RAST.CDS.962 or Sporosarcina_sp._MAG_02__testmultiplegenomes.RAST.CDS.720 | -
rxn05361_c0: 4-methyl-3-hydroxy-hexanoyl-ACP hydro-lyase | 4-methyl-3-hydroxy-hexanoyl-ACP ⇌ H2O + 4-methyl-trans-hex-2-enoyl-ACP | cytosol_0 | 4.2.1.0 | Sporosarcina_sp._MAG_02__testmultiplegenomes.RAST.CDS.1113 | -
rxn05433_c0: 4-methyl-trans-hex-2-enoyl-ACP:NAD+ oxidoreductase (A-specific) | NADH + H+ + 4-methyl-trans-hex-2-enoyl-ACP → NAD + 4-methyl-hexanoyl-ACP | cytosol_0 | 1.3.1.0 | Sporosarcina_sp._MAG_02__testmultiplegenomes.RAST.CDS.205 | -
rxn10309_c0: stearoyl-lipoteichoic acid synthesis (n=24), linked, N-acetylglucosamine substituted | 24 UDP-N-acetylglucosamine + Stearoyllipoteichoic acid (n=24), linked, unsubstituted ⇌ 24 UDP + Stearoyllipoteichoic acid (n=24), linked, N-acetyl-D-glucosamine | cytosol_0 | 2.7.8.- | Sporosarcina_sp._MAG_02__testmultiplegenomes.RAST.CDS.1002 or Sporosarcina_sp._MAG_02__testmultiplegenomes.RAST.CDS.2230 | -
rxn05249_c0: FACOAL150(ISO) | ATP + CoA + fa3 → PPi + AMP + fa3coa | cytosol_0 | 6.2.1.3 | Sporosarcina_sp._MAG_02__testmultiplegenomes.RAST.CDS.720 or Sporosarcina_sp._MAG_02__testmultiplegenomes.RAST.CDS.962 or Sporosarcina_sp._MAG_02__testmultiplegenomes.RAST.CDS.2995 or Sporosarcina_sp._MAG_02__testmultiplegenomes.RAST.CDS.2678 or Sporosarcina_sp._MAG_02__testmultiplegenomes.RAST.CDS.2975 or Sporosarcina_sp._MAG_02__testmultiplegenomes.RAST.CDS.198 or Sporosarcina_sp._MAG_02__testmultiplegenomes.RAST.CDS.479 or Sporosarcina_sp._MAG_02__testmultiplegenomes.RAST.CDS.2221 | -
rxn10315_c0: isohexadecanoyl-lipoteichoic acid synthesis (n=24), linked, N-acetylglucosamine substituted | 24 UDP-N-acetylglucosamine + Isohexadecanoyllipoteichoic acid (n=24), linked, unsubstituted ⇌ 24 UDP + Isohexadecanoyllipoteichoic acid (n=24), linked, N-acetyl-D-glucosamine | cytosol_0 | 2.7.8.- | Sporosarcina_sp._MAG_02__testmultiplegenomes.RAST.CDS.2230 or Sporosarcina_sp._MAG_02__testmultiplegenomes.RAST.CDS.1002 | -
rxn08819_c0: Lysophospholipase L2 (2-acylglycerophosphotidate, n-C14:1) | H2O + 2-tetradec-7-enoyl-sn-glycerol 3-phosphate → 2 H+ + Glycerol-3-phosphate + tetradecenoate | cytosol_0 | 3.1.1.5 | Sporosarcina_sp._MAG_02__testmultiplegenomes.RAST.CDS.106 or Sporosarcina_sp._MAG_02__testmultiplegenomes.RAST.CDS.2572 or Sporosarcina_sp._MAG_02__testmultiplegenomes.RAST.CDS.494 | -
rxn08898_c0: murein D,D-endopeptidase (murein4px4px4p) (periplasm) | H2O + three disacharide linked murein units (tetrapeptide crosslinked tetrapeptide (A2pm->D-ala) & tetrapeptide corsslinked tetrapeptide (A2pm->D-ala)) (middle of chain) ⇌ three disacharide linked murein units (tetrapeptide crosslinked tetrapeptide (A2pm->D-ala), one uncrosslinked tetrapaptide) (middle of chain) | cytosol_0 | - | Sporosarcina_sp._MAG_02__testmultiplegenomes.RAST.CDS.1348 or Sporosarcina_sp._MAG_02__testmultiplegenomes.RAST.CDS.3020 or Sporosarcina_sp._MAG_02__testmultiplegenomes.RAST.CDS.520 or Sporosarcina_sp._MAG_02__testmultiplegenomes.RAST.CDS.2357 or Sporosarcina_sp._MAG_02__testmultiplegenomes.RAST.CDS.1676 | -
rxn08294_c0: diacylglycerol kinase (n-C12:0) | ATP + 1,2-Diacyl-sn-glycerol didodecanoyl → ADP + 1,2-didodecanoyl-sn-glycerol 3-phosphate | cytosol_0 | 2.7.1.107 | Sporosarcina_sp._MAG_02__testmultiplegenomes.RAST.CDS.2115 | -
rxn08306_c0: CDP-diacylglycerol synthetase (n-C12:0) | CTP + 1,2-didodecanoyl-sn-glycerol 3-phosphate → PPi + H+ + CDP-1,2-didodecanoylglycerol | cytosol_0 | 2.7.7.41 | Sporosarcina_sp._MAG_02__testmultiplegenomes.RAST.CDS.1165 or Sporosarcina_sp._MAG_02__testmultiplegenomes.RAST.CDS.1596 | -
rxn09012_c0: nucleoside-triphosphatase (XTP) | H2O + XTP → Phosphate + H+ + XDP | cytosol_0 | 3.6.1.-, 3.6.1.15 | Sporosarcina_sp._MAG_02__testmultiplegenomes.RAST.CDS.2782 | -
rxn05447_c0: 8-methyl-trans-non-2-enoyl-ACP:NAD+ oxidoreductase (A-specific) | NADH + H+ + 8-methyl-trans-non-2-enoyl-ACP → NAD + 8-methyl-nonanoyl-ACP | cytosol_0 | 1.3.1.0 | Sporosarcina_sp._MAG_02__testmultiplegenomes.RAST.CDS.205 | -
rxn03409_c0: Undecaprenyl-diphospho-N-acetylmuramoyl-(N-acetylglucosamine)- | ATP + NH3 + Undecaprenyl-diphospho-N-acetylmuramoyl--N-acetylglucosamine-L-ala-D-glu-meso-2-6-diaminopimeloyl-D-ala-D-ala → ADP + Phosphate + H+ + Undecaprenyl-diphospho-N-acetylmuramoyl-(N-acetylglucosamine)-L-alanyl-D-glutaminyl-meso-2,6-diaminopimeloyl-D-alanyl-D-alanine | cytosol_0 | 6.3.1.2 | Sporosarcina_sp._MAG_02__testmultiplegenomes.RAST.CDS.1008 | -
rxn04133_c0: rxn04133 | H2O + 5-Hydroxyisourate → CO2 + H+ + Allantoin | cytosol_0 | - | unknown gene | -
rxn07977_c0: 3-hydroxyacyl-[acyl-carrier-protein] dehydratase (n-C14:1) | (R)-3-hydroxy-cis-myristol-7-eoyl-[acyl-carrier protein] ⇌ H2O + trans-3-cis-7-myristoleoyl-[acyl-carrier protein] | cytosol_0 | 4.2.1.61 | Sporosarcina_sp._MAG_02__testmultiplegenomes.RAST.CDS.1113 | -
rxn01819_c0: Nomega Nomega dimethyl L arginine dimethylamidohydrolase | H2O + NG,NG-Dimethyl-L-arginine → Citrulline + (CH3)2NH | cytosol_0 | 3.5.3.18 | Sporosarcina_sp._MAG_02__testmultiplegenomes.RAST.CDS.2343 | -
rxn10308_c0: myristoyl-lipoteichoic acid synthesis (n=24), linked, N-acetylglucosamine substituted | 24 UDP-N-acetylglucosamine + Myristoyllipoteichoic acid (n=24), linked, unsubstituted ⇌ 24 UDP + Myristoyllipoteichoic acid (n=24), linked, N-acetyl-D-glucosamine | cytosol_0 | 2.7.8.- | Sporosarcina_sp._MAG_02__testmultiplegenomes.RAST.CDS.2230 or Sporosarcina_sp._MAG_02__testmultiplegenomes.RAST.CDS.1002 | -
rxn08131_c0: 4-amino-2-methyl-5-phosphomethylpyrimidine synthetase | H2O + NAD + AIR ⇌ NADH + 2 Formate + 4 H+ + 4-Amino-5-phosphomethyl-2-methylpyrimidine | cytosol_0 | - | Sporosarcina_sp._MAG_02__testmultiplegenomes.RAST.CDS.14 or Sporosarcina_sp._MAG_02__testmultiplegenomes.RAST.CDS.2272 | -
rxn01923_c0: 2-Methylpropanoyl-CoA:oxygen 2,3-oxidoreductase | O2 + 2 Isobutyryl-CoA → 2 H2O + 2 Methacrylyl-CoA | cytosol_0 | 1.3.99.2 | Sporosarcina_sp._MAG_02__testmultiplegenomes.RAST.CDS.2155 or Sporosarcina_sp._MAG_02__testmultiplegenomes.RAST.CDS.2942 | -
rxn10255_c0: isotetradecanoyl-Diacylglycerol kinase | ATP + 1,2-Diisotetradecanoyl-sn-glycerol ⇌ ADP + 1,2-diisotetradecanoyl-sn-glycerol 3-phosphate | cytosol_0 | 2.7.1.107 | Sporosarcina_sp._MAG_02__testmultiplegenomes.RAST.CDS.2115 | -
rxn10222_c0: isotetradecanoyl-phosphatidate cytidylyltransferase | CTP + 1,2-diisotetradecanoyl-sn-glycerol 3-phosphate → PPi + H+ + CDP-1,2-diisotetradecanoylglycerol | cytosol_0 | 2.7.7.41 | Sporosarcina_sp._MAG_02__testmultiplegenomes.RAST.CDS.1596 or Sporosarcina_sp._MAG_02__testmultiplegenomes.RAST.CDS.1165 | -
rxn10312_c0: isotetradecanoyl-lipoteichoic acid synthesis (n=24), linked, N-acetylglucosamine substituted | 24 UDP-N-acetylglucosamine + Isotetradecanoyllipoteichoic acid (n=24), linked, unsubstituted ⇌ 24 UDP + Isotetradecanoyllipoteichoic acid (n=24), linked, N-acetyl-D-glucosamine | cytosol_0 | 2.7.8.- | Sporosarcina_sp._MAG_02__testmultiplegenomes.RAST.CDS.1002 or Sporosarcina_sp._MAG_02__testmultiplegenomes.RAST.CDS.2230 | -
rxn09014_c0: Nucleoside triphosphate pyrophosphorylase (dttp) | H2O + TTP → PPi + 2 H+ + dTMP | cytosol_0 | 3.6.1.- | Sporosarcina_sp._MAG_02__testmultiplegenomes.RAST.CDS.2178 | -
rxn08295_c0: diacylglycerol kinase (n-C14:0) | ATP + 1,2-Diacyl-sn-glycerol ditetradecanoyl → ADP + 1,2-ditetradecanoyl-sn-glycerol 3-phosphate | cytosol_0 | 2.7.1.107 | Sporosarcina_sp._MAG_02__testmultiplegenomes.RAST.CDS.2115 | -
rxn03194_c0: (S)-2-Aceto-2-hydroxybutanoate pyruvate-lyase (carboxylating) | 2-Oxobutyrate + 2-Hydroxyethyl-ThPP ⇌ TPP + 2-Aceto-2-hydroxybutanoate | cytosol_0 | 2.2.1.6 | Sporosarcina_sp._MAG_02__testmultiplegenomes.RAST.CDS.1149 and Sporosarcina_sp._MAG_02__testmultiplegenomes.RAST.CDS.1150 | -
rxn08298_c0: diacylglycerol kinase (n-C16:1) | ATP + 1,2-Diacyl-sn-glycerol dihexadec-9-enoyl → ADP + 1,2-dihexadec-9-enoyl-sn-glycerol 3-phosphate | cytosol_0 | 2.7.1.107 | Sporosarcina_sp._MAG_02__testmultiplegenomes.RAST.CDS.2115 | -
rxn08310_c0: CDP-diacylglycerol synthetase (n-C16:1) | CTP + 1,2-dihexadec-9-enoyl-sn-glycerol 3-phosphate → PPi + H+ + CDP-1,2-dihexadec-9-enoylglycerol | cytosol_0 | 2.7.7.41 | Sporosarcina_sp._MAG_02__testmultiplegenomes.RAST.CDS.1596 or Sporosarcina_sp._MAG_02__testmultiplegenomes.RAST.CDS.1165 | -
rxn42230_c0 | 2 ATP + Reduced-Flavoproteins + 2 Cbi(II) ⇌ 3 H+ + 2 Triphosphate + 2 Adenosyl cobinamide + Oxidized-Flavoproteins | cytosol_0 | 2.5.1.17 | Sporosarcina_sp._MAG_02__testmultiplegenomes.RAST.CDS.221 | -
rxn10052_c0: adenylate kinase (Inorganic triphosphate) | AMP + Triphosphate ⇌ ADP + PPi | cytosol_0 | - | Sporosarcina_sp._MAG_02__testmultiplegenomes.RAST.CDS.2692 | -
rxn08502_e0: enterobactin Fe(III) binding (spontaneous) | Enterobactin + fe3 → Fe-enterochlin | extracellular_0 | - | unknown gene | -
rxn00137_c0: Adenosine 3 5 bisphosphate 3 phosphohydrolase | H2O + Adenosine 3-5-bisphosphate → Phosphate + AMP | cytosol_0 | 3.1.3.7 | unknown gene | -
rxn08708_c0: LPS heptose kinase I (LPS core synthesis) | ATP + heptosyl-heptosyl-kdo2-lipidA → phospho-heptosyl-heptosyl-kdo2-lipidA + ADP + 4 H+ | cytosol_0 | - | unknown gene | -
rxn08712_c0: heptosyltransferase III (LPS core synthesis) | ADP-L-glycero-D-manno-heptose + phospho-heptosyl-heptosyl-kdo2-lipidA → ADP + heptosyl-phospho-heptosyl-heptosyl-kdo2-lipidA | cytosol_0 | - | unknown gene | -
rxn08709_c0: LPS heptose kinase II (LPS core synthesis) | ATP + heptosyl-phospho-heptosyl-heptosyl-kdo2-lipidA → phospho-heptosyl-phospho-heptosyl-heptosyl-kdo2-lipidA + H+ + ADP | cytosol_0 | - | unknown gene | -
rxn08954_c0: 3-deoxy-D-manno-octulosonic acid transferase III (LPS core biosynthesis) | phospho-heptosyl-phospho-heptosyl-heptosyl-kdo2-lipidA + CMP-KDO → CMP + H+ + kdo-phospho-heptosyl-phospho-heptosyl-heptosyl-kdo2-lipidA | cytosol_0 | - | unknown gene | -
rxn09225_c0: rhamnosyltransferase I (LPS core biosynthesis) | kdo-phospho-heptosyl-phospho-heptosyl-heptosyl-kdo2-lipidA + 4 H+ + dTDP-rhamnose → inner core oligosaccharide lipid A + dTDP | cytosol_0 | - | unknown gene | -
rxn08618_c0: glucosyltransferase I (LPS core synthesis) | UDP-glucose + inner core oligosaccharide lipid A → glucosyl-inner core oligosaccharide lipid A + 4 H+ + UDP | cytosol_0 | - | unknown gene | -
rxn08583_c0: galactosyltransferase I (LPS core synthesis) | glucosyl-inner core oligosaccharide lipid A + UDP-glucose → galactosyl-glucosyl-inner core oligosaccharide lipid A + UDP | cytosol_0 | - | unknown gene | -
rxn08619_c0: glucosyltransferase II (LPS core synthesis) | UDP-glucose + galactosyl-glucosyl-inner core oligosaccharide lipid A → glucosyl-galactosyl-glucosyl-inner core oligosaccharide lipid A + UDP | cytosol_0 | - | unknown gene | -
rxn08620_c0: glucosyltransferase III (LPS core synthesis) | UDP-glucose + glucosyl-galactosyl-glucosyl-inner core oligosaccharide lipid A → glucosyl-glucosyl-galactosyl-glucosyl-inner core oligosaccharide lipid A + UDP | cytosol_0 | - | unknown gene | -
rxn08713_c0: heptosyltransferase IV (LPS core synthesis) | ADP-L-glycero-D-manno-heptose + glucosyl-glucosyl-galactosyl-glucosyl-inner core oligosaccharide lipid A → core oligosaccharide lipid A + ADP | cytosol_0 | - | unknown gene | -
rxn10484_c0: diaminopimelate dehydrogenase | tetrahydrodipicolinate + 2 H+ + NADPH + NH3 → NADP + meso-2,6-Diaminopimelate | cytosol_0 | - | unknown gene | -
rxn05293_c0: 2C methyl D erythritol 2 4 cyclodiphosphate dehydratase | H+ + NADH + 2-C-methyl-D-erythritol2-4-cyclodiphosphate → 1-Hydroxy-2-methyl-2-butenyl 4-diphosphate + H2O + NAD | cytosol_0 | - | unknown gene | -
rxn06672_c0: biotin-carboxyl-carrier-protein:carbon-dioxide ligase (ADP-forming) | ATP + H2CO3 + Holo-[carboxylase] → ADP + Phosphate + H+ + Carboxybiotin-carboxyl-carrier protein | cytosol_0 | 6.3.4.14 | Sporosarcina_sp._MAG_02__testmultiplegenomes.RAST.CDS.2442 and Sporosarcina_sp._MAG_02__testmultiplegenomes.RAST.CDS.1905 and Sporosarcina_sp._MAG_02__testmultiplegenomes.RAST.CDS.2443 | -
rxn06673_c0: Acetyl-CoA:carbon-dioxide ligase (ADP-forming) | Acetyl-CoA + Carboxybiotin-carboxyl-carrier protein → Malonyl-CoA + Holo-[carboxylase] | cytosol_0 | 6.4.1.2 | (Sporosarcina_sp._MAG_02__testmultiplegenomes.RAST.CDS.1804 or Sporosarcina_sp._MAG_02__testmultiplegenomes.RAST.CDS.1592) and (Sporosarcina_sp._MAG_02__testmultiplegenomes.RAST.CDS.1804 or Sporosarcina_sp._MAG_02__testmultiplegenomes.RAST.CDS.1593) | -